# Alanine, aspartate and glutamate metabolism - Campylobacter armoricus
KEGG pathway carm00250
Organism: Campylobacter armoricus (Prokaryotes > Bacteria > Campylobacterota > Campylobacter)
The steps and any description are KEGG's general ones. This genome's genes are matched to them by orthology.
Class: Metabolism > Amino acid metabolism

[Reactions]
L-Glutamate => L-Glutamine. ATP + L-Glutamate + Ammonia <=> ADP + Orthophosphate + L-Glutamine (R00253, EC 6.3.1.2). Catalysed by glutamine synthetase: glnA (CARM_1031).
L-Glutamine => Ammonia + L-Glutamate. L-Glutamine + H2O <=> L-Glutamate + Ammonia (R00256, EC 3.5.1.2, 6.3.5.5). Catalysed by carbamoyl-phosphate synthase large subunit: carB (CARM_1429); carbamoyl-phosphate synthase small subunit: carA (CARM_0349); phosphoribosylformylglycinamidine synthase subunit PurQ / glutaminase: purQ (CARM_0776).
L-Glutamine => Carbamoyl phosphate. 2 ATP + L-Glutamine + HCO3- + H2O <=> 2 ADP + Orthophosphate + L-Glutamate + Carbamoyl phosphate (R00575, EC 6.3.5.5). Catalysed by carbamoyl-phosphate synthase large subunit: carB; carbamoyl-phosphate synthase small subunit: carA.
L-Glutamine => D-Glucosamine 6-phosphate. L-Glutamine + D-Fructose 6-phosphate <=> L-Glutamate + D-Glucosamine 6-phosphate (R00768, EC 2.6.1.16). Catalysed by glutamine---fructose-6-phosphate transaminase (isomerizing): glmS (CARM_0409).
L-Glutamine => 5-Phosphoribosylamine. 5-Phosphoribosylamine + Diphosphate + L-Glutamate <=> L-Glutamine + 5-Phospho-alpha-D-ribose 1-diphosphate + H2O (R01072, EC 2.4.2.14). Catalysed by amidophosphoribosyltransferase: purF (CARM_1442).
(S)-1-Pyrroline-5-carboxylate <=> L-Glutamate. (S)-1-Pyrroline-5-carboxylate + NAD+ + 2 H2O <=> L-Glutamate + NADH + H+ (R00707, EC 1.2.1.88). Catalysed by RHH-type transcriptional regulator, proline utilization regulon repressor / proline dehydrogenase / delta 1-pyrroline-5-carboxylate dehydrogenase: putA (CARM_0338).
(S)-1-Pyrroline-5-carboxylate <=> L-Glutamate. (S)-1-Pyrroline-5-carboxylate + NADP+ + 2 H2O <=> L-Glutamate + NADPH + H+ (R00708, EC 1.2.1.88). Catalysed by RHH-type transcriptional regulator, proline utilization regulon repressor / proline dehydrogenase / delta 1-pyrroline-5-carboxylate dehydrogenase: putA.
L-Aspartate <=> Oxaloacetate. L-Aspartate + 2-Oxoglutarate <=> Oxaloacetate + L-Glutamate (R00355, EC 2.6.1.1). Catalysed by aspartate aminotransferase: aspB (CARM_0589).
L-Asparagine => L-Aspartate. L-Asparagine + H2O <=> L-Aspartate + Ammonia (R00485, EC 3.5.1.1). Catalysed by L-asparaginase: ansB (CARM_0050), CARM_0460; L-asparaginase / beta-aspartyl-peptidase: CARM_1427.
L-Aspartate => Fumarate. L-Aspartate <=> Fumarate + Ammonia (R00490, EC 4.3.1.1). Catalysed by aspartate ammonia-lyase: aspA (CARM_0107).
L-Aspartate <=> D-Aspartate (R00491, EC 5.1.1.13). Catalysed by aspartate racemase: CARM_0803.
L-Aspartate => N6-(1,2-Dicarboxyethyl)-AMP. GTP + IMP + L-Aspartate <=> GDP + Orthophosphate + N6-(1,2-Dicarboxyethyl)-AMP (R01135, EC 6.3.4.4). Catalysed by adenylosuccinate synthase: purA (CARM_0345).
N6-(1,2-Dicarboxyethyl)-AMP => Fumarate. N6-(1,2-Dicarboxyethyl)-AMP <=> Fumarate + AMP (R01083, EC 4.3.2.2). Catalysed by adenylosuccinate lyase: purB (CARM_1592).
L-Aspartate => N-Carbamoyl-L-aspartate. Carbamoyl phosphate + L-Aspartate <=> Orthophosphate + N-Carbamoyl-L-aspartate (R01397, EC 2.1.3.2). Catalysed by aspartate carbamoyltransferase catalytic subunit: pyrB (CARM_1069).
L-Aspartate => N-(L-Arginino)succinate. ATP + L-Citrulline + L-Aspartate <=> AMP + Diphosphate + N-(L-Arginino)succinate (R01954, EC 6.3.4.5). Catalysed by argininosuccinate synthase: argG (CARM_0830).
N-(L-Arginino)succinate => Fumarate. N-(L-Arginino)succinate <=> Fumarate + L-Arginine (R01086, EC 4.3.2.1). Catalysed by argininosuccinate lyase: argH (CARM_0251).
